L-tryptophan degradation via kynurenine pathway in Rhynchosporium secalis

Class: Amino-acid degradation. Proteins placed by automatic annotation (unreviewed entries).

Sub-pathway: L-kynurenine from L-tryptophan
Step 2 of 2: arylformamidase (EC 3.5.1.9). Genes: RSE6_14612 (A0A1E1MWB1)
  N-formyl-L-kynurenine + H2O = L-kynurenine + formate + H(+) [RHEA:13009]
